# Flagellar assembly - Streptococcus tangpeifui
KEGG pathway stag02040
Organism: Streptococcus tangpeifui (Prokaryotes > Bacteria > Bacilli > Streptococcus)
Projected from a reference pathway through KEGG orthologs, so not all of it need apply to this organism.
Only part of this genome's gene assignments is listed here.
Class: Cellular Processes > Cell motility

Genes
  ACFSN5_02425: amino acid ABC transporter substrate-binding protein [K02424]
  rpoD (ACFSN5_03385): RNA polymerase primary sigma factor [K03086]
